L-tryptophan biosynthesis in Rouxiella aceris

Class: Amino-acid biosynthesis. Proteins placed by automatic annotation (unreviewed entries).

Sub-pathway: L-tryptophan from chorismate
Step 1 of 5: anthranilate synthase (EC 4.1.3.27). Genes: GW590_17835 (A0A848MN42)
  chorismate + L-glutamine = anthranilate + pyruvate + L-glutamate + H(+) [RHEA:21732]
Step 2 of 5: anthranilate phosphoribosyltransferase (EC 2.4.2.18). Genes: trpD (GW590_17845, A0A848MLX4)
  N-(5-phospho-beta-D-ribosyl)anthranilate + diphosphate = 5-phospho-alpha-D-ribose 1-diphosphate + anthranilate [RHEA:11768]
Step 4 of 5: indole-3-glycerol-phosphate synthase (EC 4.1.1.48); phosphoribosylanthranilate isomerase (EC 5.3.1.24). Genes: trpCF (GW590_17850, A0A848MNG3)
  1-(2-carboxyphenylamino)-1-deoxy-D-ribulose 5-phosphate + H(+) = (1S,2R)-1-C-(indol-3-yl)glycerol 3-phosphate + CO2 + H2O [RHEA:23476]
  N-(5-phospho-beta-D-ribosyl)anthranilate = 1-(2-carboxyphenylamino)-1-deoxy-D-ribulose 5-phosphate [RHEA:21540]
Step 5 of 5: tryptophan synthase (EC 4.2.1.20). Genes: trpA (GW590_17860, A0A848MJS6), trpB (GW590_17855, A0A848MK84)
  (1S,2R)-1-C-(indol-3-yl)glycerol 3-phosphate + L-serine = D-glyceraldehyde 3-phosphate + L-tryptophan + H2O [RHEA:10532]
